Menaquinone biosynthesis in Enhydra lutris kenyoni

Class: Quinol/quinone metabolism. Proteins placed by automatic annotation (unreviewed entries).

Member: 4-hydroxybenzoate polyprenyltransferase (EC 2.5.1.39). Genes: LOC111154889 (A0A2Y9KAR6)
  menadiol + (2E,6E,10E)-geranylgeranyl diphosphate = menaquinol-4 + diphosphate [RHEA:74083]
  all-trans-decaprenyl diphosphate + 4-hydroxybenzoate = 4-hydroxy-3-(all-trans-decaprenyl)benzoate + diphosphate [RHEA:44564]
